Cholesterol metabolism in Coprococcus comes ERR1204042
Subsystem of AGORA2 Coprococcus comes ERR1204042, a genome-scale metabolic model of Coprococcus comes ERR1204042, version 2.01. It holds 4 reactions and 4 genes.

- Dimethylallyl diphosphate + Isopentenyl diphosphate → Geranyl diphosphate + Diphosphate in the cytosol. Dimethylallyltranstransferase (EC 2.5.1.1), encoded by unknown genes and ERR1204042.contigs.RAST.CDS.1555 and unknown gene. Rhea 22411; KEGG R01658; MetaNetX MNXR97512.
- Geranyl diphosphate + Isopentenyl diphosphate → Farnesyl diphosphate + Diphosphate in the cytosol. Geranyltranstransferase (EC 2.5.1.10), encoded by unknown genes and ERR1204042.contigs.RAST.CDS.1555 and unknown gene. Rhea 19364; KEGG R02003; MetaNetX MNXR99634.
- Farnesyl diphosphate + Isopentenyl diphosphate → 2-trans,6-trans,10-trans-geranylgeranyl diphosphate(3-) + Diphosphate in the cytosol. Farnesyltranstransferase (EC 2.5.1.29), encoded by ERR1204042.contigs.RAST.CDS.3116 or ERR1204042.contigs.RAST.CDS.1387. MetaNetX MNXR55435.
- Farnesyl diphosphate + Isopentenyl diphosphate → Diphosphate + trans,trans,cis-Geranylgeranyl diphosphate in the cytosol. Farnesyltranstransferase (Trans, Trans, Cis-Geranylgeranyl Diphosphate-Generating) (EC 2.5.1.-), encoded by ERR1204042.contigs.RAST.CDS.1475. MetaNetX MNXR99666.